EMBL GEMs Desulfotomaculum nigrificans CO 1 SRB: genome-scale metabolic model of Desulfotomaculum nigrificans CO 1 SRB
Built automatically with CarveMe from the RefSeq genome (Machado et al. 2018, PMID 30192979).

The model has 1309 reactions, 999 metabolites and 608 genes. Metabolites by compartment: cytosol 712, periplasm 155, extracellular space 132.
The model file names no subsystems; reactions are grouped by the subsystem or pathway that their identifiers have in BiGG, VMH, KEGG or MetaCyc, so a group may be only a fragment of its pathway.

Subsystems (reactions, genes):
- Exchange and demand reactions: 134, 0
- Cell Envelope Biosynthesis: 114, 40
- Glycerophospholipid metabolism: 108, 11
- Cofactor and Prosthetic Group Biosynthesis: 107, 91
- Nucleotide Salvage Pathway: 87, 38
- Transport, Inner Membrane: 75, 27
- Alternate Carbon Metabolism: 64, 55
- Transport, Outer Membrane Porin: 58, 1
- Transport: 54, 49
- Transport, extracellular: 33, 23
- Membrane Lipid Metabolism: 32, 6
- Inorganic Ion Transport and Metabolism: 30, 12
- Arginine and proline metabolism: 24, 23
- Purine and Pyrimidine Biosynthesis: 23, 26
- Tyrosine, Tryptophan, and Phenylalanine Metabolism: 22, 32
- Glycolysis / Gluconeogenesis: 19, 28
- Murein Recycling: 18, 9
- Reactions with no subsystem: 17, 15
- Valine, leucine, and isoleucine metabolism: 15, 14
- Threonine and Lysine Metabolism: 13, 14
- Vitamins and Cofactor Biosynthesis: 11, 8
- Murein Biosynthesis: 11, 5
- Amino Acid Metabolism: 10, 9
- Cysteine Metabolism: 10, 9
- Histidine metabolism: 9, 11
- Transport, Outer Membrane: 8, 1
- Pyruvate metabolism: 8, 9
- Amino acids and related molecules: 8, 6
- Methionine Metabolism: 8, 5
- Folate Metabolism: 8, 7
- Oxidative Phosphorylation: 8, 9
- Pentose phosphate pathway: 8, 9
- Energy Metabolism: 8, 15
- Glycine and Serine Metabolism: 8, 9
- Alanine and Aspartate Metabolism: 7, 12
- Nitrogen metabolism: 6, 5
- Lysine metabolism: 6, 3
- 4 hydroxyphenylacetate catabolism: 5, 2
- NAD Metabolism: 5, 4
- Sulfur metabolism: 5, 4
- Citric Acid Cycle: 4, 9
- Nucleotide Metabolism: 4, 4
- Methylglyoxal Metabolism: 4, 5
- Riboflavin metabolism: 3, 3
- Butanoate metabolism: 3, 2
- Membrane bioenergetics: 3, 3
- Pyrimidine metabolism: 3, 3
- Folate biosynthesis: 3, 2
- Fatty acid activation: 3, 2
- TCA cycle: 3, 7
- Glutamate metabolism: 3, 6
- Central Metabolism: 3, 2
- Fatty acid synthesis: 3, 2
- Nucleotides: 2, 2
- Tryptophan metabolism: 2, 3
- Aromatic Compound degradation: 2, 0
- Purine metabolism: 2, 1
- Fructose and mannose metabolism: 2, 3
- Glycine, serine and threonine metabolism: 2, 2
- Carbohydrates and related molecules: 2, 0
- Tyrosine metabolism: 2, 2
- Biomass and maintenance functions: 2, 3
- Gluconeogenesis: 2, 0
- Anaplerotic Reactions: 2, 3
- Nucleotides and nucleic acids: 2, 4
- Aminosugars metabolism: 1, 0
- Propanoate metabolism: 1, 1
- Alternate Carbon, Butanediol Metabolism: 1, 7
- IMP Biosynthesis: 1, 1
- Alternate Carbon and Nitrogen source, Amines and Polyamines Metabolism: 1, 0
- Other function: 1, 1
- UTP/CTP de novo Synthesis: 1, 0
- Fatty Acid Degradation: 1, 2
- Fatty Acid Metabolism: 1, 0
- Methane metabolism: 1, 2
- Wood Ljungadhl Pathway: 1, 2
- Phosphate and sulfur: 1, 0
- Galactose metabolism: 1, 0
- One carbon pool by folate: 1, 1
- Glyoxylate Metabolism: 1, 1
- Glyoxylate and dicarboxylate metabolism: 1, 2
- Calvin cycle/Pentose phosphate pathway: 1, 1
- Nitrite metabolism: 1, 1
- Putative Transporters: 1, 1
- Glycine, serine, alanine, and threonine metabolism: 1, 1
- Citrate cycle (TCA cycle): 1, 1
- Lipids: 1, 2
- Fatty acid elongation: 1, 2
- Anaplerotic Pathway: 1, 3
- Starch and sucrose metabolism: 1, 1
- Other: 1, 0
- Nitrate Reduction Pathway: 1, 3
- Raffinose Metabolism: 1, 1
- Glycogen and sucrose metabolism: 1, 0
- Alanine, aspartate and glutamate metabolism: 1, 1
- Oxidoreduction of electron transfer metabolites: 1, 0
- SUCC transport: 1, 1
- SUC transport: 1, 0
- Lipopolysaccharide biosynthesis: 1, 1
- Cofactor and Prosthetic Group Metabolism: 1, 0
- ATP-driven transport: 1, 5
- Thiamine metabolism: 1, 0
- Aminosugar metabolism: 1, 1
- UREA CYCLE: 1, 3

Biomass reaction Biomass reaction: 0.000215957 10-Formyltetrahydrofolate + 0.497466 L-Alanine + 0.000215957 S-Adenosyl-L-methionine + 0.286451 L-Arginine + 0.233442 L-Asparagine + 0.233442 L-Aspartate + 52.4155 ATP + 0.00504062 Calcium + 0.00504062 Chloride + 0.000557809 Coenzyme A + 9.68419e-05 Co2+ + 0.129292 CTP + 0.000686609 Cu2+ + 0.0886878 L-Cysteine + 0.0253397 DATP + 0.0261638 DCTP + 0.0261638 DGTP + 0.0253397 DTTP + 0.000215957 Flavin adenine dinucleotide oxidized + 0.00650293 Fe2+ + 0.00756142 Fe3+ + 0.254849 L-Glutamine + 0.254849 L-Glutamate + 0.59329 Glycine + 0.208303 GTP + 47.0666 H2O + 0.0917461 L-Histidine + 0.281354 L-Isoleucine + 0.189029 Potassium + 0.436303 L-Leucine + 0.332324 L-Lysine + 0.148832 L-Methionine + 0.00840103 Magnesium + 0.000215957 5,10-Methylenetetrahydrofolate + 0.000669178 Mn2+ + 9.68419e-05 Menaquinol 8 + 0.00177318 Nicotinamide adenine dinucleotide + 0.000432883 Nicotinamide adenine dinucleotide phosphate + 0.179414 L-Phenylalanine + 0.214074 L-Proline + 0.000215957 Pyridoxal 5'-phosphate + 0.000215957 Riboflavin + 0.208977 L-Serine + 0.004201 Sulfate + 0.000215957 5,6,7,8-Tetrahydrofolate + 0.000215957 Thiamine diphosphate + 0.245675 L-Threonine + 0.0550478 L-Tryptophan + 0.133541 L-Tyrosine + 0.0968419 Undecaprenyl-diphospho-N-acetylmuramoyl-(N-acetylglucosamine)-L-ala-D-glu-meso-2,6-diaminopimeloyl-D-ala-D-ala + 0.139553 UTP + 0.409798 L-Valine + 0.000330231 Zinc => 52.2462 ADP + 52.2462 H+ + 52.242 Phosphate + 0.749462 Diphosphate